Pyridoxine 5'-phosphate biosynthesis in Myroides albus

Class: Cofactor biosynthesis. Proteins placed by automatic annotation (unreviewed entries).

Sub-pathway: pyridoxine 5'-phosphate from D-erythrose 4-phosphate
Step 3 of 5: phosphoserine transaminase (EC 2.6.1.52). Genes: serC (GJV76_05880, A0A6I3LKA0)
  4-(phosphooxy)-L-threonine + 2-oxoglutarate = (R)-3-hydroxy-2-oxo-4-phosphooxybutanoate + L-glutamate [RHEA:16573]
  O-phospho-L-serine + 2-oxoglutarate = 3-phosphooxypyruvate + L-glutamate [RHEA:14329]
Step 5 of 5: pyridoxine 5'-phosphate synthase (EC 2.6.99.2). Genes: pdxJ (GJV76_01410, A0A6I3LK06)
  3-amino-2-oxopropyl phosphate + 1-deoxy-D-xylulose 5-phosphate = pyridoxine 5'-phosphate + phosphate + 2 H2O + H(+) [RHEA:15265]
